Organism: Mumia flava. Proteins placed by automatic annotation (unreviewed entries).

Sub-pathway: acetyl-CoA from acetate
Step 1 of 2: acetate kinase (EC 2.7.2.1). Genes: ackA (CLV56_0903, A0A2M9BFH7)
  acetate + ATP = acetyl phosphate + ADP [RHEA:11352]
Step 2 of 2: phosphate acetyltransferase (EC 2.3.1.8). Genes: CLV56_2454 (A0A2M9BJV0)
  acetyl-CoA + phosphate = acetyl phosphate + CoA [RHEA:19521]

Pathway: acetyl-CoA biosynthesis (metabolic intermediate biosynthesis) in Mumia flava.
